Organism: Amborella trichopoda
Source: MapMan bin assignment (PLAZA 5.0)

Subgroup 1 (2):
ATR0824G171, ATR1128G107

Subgroup 2 (2):
ATR0115G009, ATR0626G068

Subgroup 3 (1):
ATR0763G129

Subgroup 4 (20):
ATR0057G002, ATR0111G018, ATR0199G016, ATR0559G082, ATR0580G074, ATR0598G319, ATR0598G333, ATR0598G355, ATR0618G208, ATR0626G053, ATR0680G107, ATR0680G199, ATR0733G137, ATR0736G123, ATR0751G117, ATR0751G272, ATR0757G093, ATR0776G065, ATR0824G249, ATR0829G150

Subgroup 5 (53):
ATR0030G001, ATR0037G021, ATR0068G051, ATR0099G029, ATR0193G022, ATR0559G087, ATR0559G178, ATR0564G427, ATR0580G125, ATR0580G371, ATR0580G410, ATR0582G131, ATR0589G031, ATR0602G043, ATR0602G197, ATR0605G300, ATR0618G179, ATR0626G120, ATR0661G231, ATR0661G332, ATR0661G501, ATR0665G106, ATR0665G453, ATR0665G574, ATR0680G281,
ATR0680G339, ATR0681G277, ATR0684G055, ATR0684G056, ATR0693G173, ATR0697G044, ATR0697G288, ATR0705G163, ATR0733G189, ATR0751G093, ATR0753G049, ATR0753G088, ATR0757G108, ATR0757G215, ATR0759G092, ATR0767G236, ATR0782G176, ATR0796G022, ATR0800G045, ATR0800G174, ATR0807G001, ATR0810G020, ATR0820G230, ATR1096G133, ATR1127G161,
ATR1131G009, ATR1134G018, ATR1149G083

Subgroup 6 (5):
ATR0326G063, ATR1098G056, ATR0743G206, ATR0115G007, ATR0564G463

Subgroup 7 (5):
ATR0697G091, ATR0618G065, ATR0829G221, ATR0075G012, ATR0602G013

Subgroup 8 (2):
ATR0730G170, ATR0580G062

Subgroup 9 (2):
ATR0626G193, ATR0049G028

Subgroup 10 (1):
ATR0763G074

Subgroup 11 (1):
ATR0564G158

MapMan bin: Protein homeostasis > ubiquitin-proteasome system > ubiquitin-fold protein conjugation > ubiquitin conjugation (ubiquitylation) > ubiquitin-ligase E3 activities > RING-domain E3 ligase activities
Identifier: 19.2.2.1.4.3
Parent bin: Protein homeostasis > ubiquitin-proteasome system > ubiquitin-fold protein conjugation > ubiquitin conjugation (ubiquitylation) > ubiquitin-ligase E3 activities
Child terms with annotated genes: Protein homeostasis > ubiquitin-proteasome system > ubiquitin-fold protein conjugation > ubiquitin conjugation (ubiquitylation) > ubiquitin-ligase E3 activities > RING-domain E3 ligase activities > RING-C2-class E3 ligase (2); Protein homeostasis > ubiquitin-proteasome system > ubiquitin-fold protein conjugation > ubiquitin conjugation (ubiquitylation) > ubiquitin-ligase E3 activities > RING-domain E3 ligase activities > E3 ubiquitin ligase (LOG2/LUL) (2); Protein homeostasis > ubiquitin-proteasome system > ubiquitin-fold protein conjugation > ubiquitin conjugation (ubiquitylation) > ubiquitin-ligase E3 activities > RING-domain E3 ligase activities > E3 ubiquitin ligase (BRG) (1); Protein homeostasis > ubiquitin-proteasome system > ubiquitin-fold protein conjugation > ubiquitin conjugation (ubiquitylation) > ubiquitin-ligase E3 activities > RING-domain E3 ligase activities > RING-HC-class E3 ligase (20); Protein homeostasis > ubiquitin-proteasome system > ubiquitin-fold protein conjugation > ubiquitin conjugation (ubiquitylation) > ubiquitin-ligase E3 activities > RING-domain E3 ligase activities > RING-H2-class ligase activities (53); Protein homeostasis > ubiquitin-proteasome system > ubiquitin-fold protein conjugation > ubiquitin conjugation (ubiquitylation) > ubiquitin-ligase E3 activities > RING-domain E3 ligase activities > RING-v-class E3 ligase (5); Protein homeostasis > ubiquitin-proteasome system > ubiquitin-fold protein conjugation > ubiquitin conjugation (ubiquitylation) > ubiquitin-ligase E3 activities > RING-domain E3 ligase activities > E3 ubiquitin ligase (SINA) (5); Protein homeostasis > ubiquitin-proteasome system > ubiquitin-fold protein conjugation > ubiquitin conjugation (ubiquitylation) > ubiquitin-ligase E3 activities > RING-domain E3 ligase activities > E3 ubiquitin ligase (DA2) (2); Protein homeostasis > ubiquitin-proteasome system > ubiquitin-fold protein conjugation > ubiquitin conjugation (ubiquitylation) > ubiquitin-ligase E3 activities > RING-domain E3 ligase activities > E3 ubiquitin ligase (PIR) (2); Protein homeostasis > ubiquitin-proteasome system > ubiquitin-fold protein conjugation > ubiquitin conjugation (ubiquitylation) > ubiquitin-ligase E3 activities > RING-domain E3 ligase activities > E3 ubiquitin ligase (FLY) (1); Protein homeostasis > ubiquitin-proteasome system > ubiquitin-fold protein conjugation > ubiquitin conjugation (ubiquitylation) > ubiquitin-ligase E3 activities > RING-domain E3 ligase activities > E3 ubiquitin ligase (SNIPER) (1)
